Organism: Clostridium thermopalmarium DSM 5974. Proteins placed by automatic annotation (unreviewed entries).

Other members. Genes: mmgB_2 (CPAL_26440, A0A2T0AKL9), mmgB_1 (CPAL_20490, A0A2T0APL7)

Pathway: butanoate metabolism (lipid metabolism) in Clostridium thermopalmarium DSM 5974.
